# Or1e1c
Organism: Mus musculus (translated from human by orthology)
Identifier: Q8VGI2

Regulation collected from pathway and interaction resources:
1. Signalling regulators without a cited paper, each acts on Or1e1c: Col2a1 [Fantom5, STRING, iTALK]
2. E2f4 (Transcription factor E2F4) regulates transcription of Or1e1c [HTRIdb; PMID 17531812]